Secondary metabolism > terpenoids > carotenoid biosynthesis > carotenes > lycopene beta cyclase (LCY-b)
Durio zibethinus, MapMan bin assignment (PLAZA 5.0)

Identifier: 9.1.6.1.6
Parent bin: Secondary metabolism > terpenoids > carotenoid biosynthesis > carotenes

Genes assigned to this bin (2):
- Duzib106G1841
- Duzib170G0872
